Streptomycin biosynthesis - Staphylococcus debuckii
KEGG pathway sdb00521
Organism: Staphylococcus debuckii (Prokaryotes > Bacteria > Bacilli > Staphylococcus)
Genes are placed on KEGG's reference pathway by orthology. The organism may not use every step.
Class: Metabolism > Biosynthesis of other secondary metabolites

## Reactions
  D-Glucose 1-phosphate <=> D-Glucose 6-phosphate (R08639, EC 5.4.2.2). Catalysed by phosphoglucomutase: CNQ82_05055.
  1D-myo-Inositol 3-phosphate => myo-Inositol. 1D-myo-Inositol 3-phosphate + H2O <=> myo-Inositol + Orthophosphate (R01187, EC 3.1.3.25). Catalysed by myo-inositol-1(or 4)-monophosphatase: CNQ82_05390, CNQ82_11045.
  D-Glucose => D-Glucose 6-phosphate. ATP + D-Glucose <=> ADP + D-Glucose 6-phosphate (R00299, EC 2.7.1.2). Catalysed by glucokinase: CNQ82_07685.
